Glycerophospholipid metabolism in Proteus vulgaris CSUR P1868 (part 2 of 2)
Subsystem of AGORA2 Proteus vulgaris CSUR P1868, a genome-scale metabolic model of Proteus vulgaris CSUR P1868, version 2.01. It holds 184 reactions and 35 genes.
Reactions are grouped by the subsystem they have in other AGORA2 strains.

95. anteisoheptadecanoyl-CDPdiacylglycerolsn-glycerol-3-phosphate 3-phosphatidyltransferase, EC 2.7.8.5
   CDP-1,2-dianteisoheptadecanoylglycerol (14-methyl-hexadecanoyl, anteiso-C17) + Glycerol 3-phosphate → CMP + H+ + Phosphatidylglycerophosphate (14-methyl-hexadecanoyl, anteiso-C17)  (cytoplasm)
   Genes: Proteus_vulgaris_CSUR_P1868__.RAST.CDS.2889 or Proteus_vulgaris_CSUR_P1868__.RAST.CDS.492 or Proteus_vulgaris_CSUR_P1868__.RAST.CDS.2742 or Proteus_vulgaris_CSUR_P1868__.RAST.CDS.2890

96. anteisoheptadecanoyl-Phosphatidylglycerophosphate phosphohydrolase, EC 3.1.3.27
   H2O + Phosphatidylglycerophosphate (14-methyl-hexadecanoyl, anteiso-C17) → Phosphatidylglycerol (14-methyl-hexadecanoyl, anteiso-C17) + phosphate  (cytoplasm)
   Genes: Proteus_vulgaris_CSUR_P1868__.RAST.CDS.81

97. anteisoheptadecanoyl-CDPdiacylglycerol-serine O-phosphatidyltransferase, EC 2.7.8.8
   CDP-1,2-dianteisoheptadecanoylglycerol (14-methyl-hexadecanoyl, anteiso-C17) + L-serine → CMP + H+ + Phosphatidylserine (14-methyl-hexadecanoyl, anteiso-C17)  (cytoplasm)
   Genes: Proteus_vulgaris_CSUR_P1868__.RAST.CDS.2902

98. anteisoheptadecanoyl-phosphatidylserine decarboxylase, EC 4.1.1.65
   H+ + Phosphatidylserine (14-methyl-hexadecanoyl, anteiso-C17) → CO2 + Phosphatidylethanolamine (14-methyl-hexadecanoyl, anteiso-C17)  (cytoplasm)
   Genes: Proteus_vulgaris_CSUR_P1868__.RAST.CDS.2061

99. isotetradecanoyl-glycerol-3-phosphate O-acyltransferase, EC 2.3.1.15
   Glycerol 3-phosphate + H+ + fa1coa,Iso-C14:0 CoA Isotetradecanoyl-CoA → 1-isotetradecanoyl-sn-glycerol 3-phosphate (12-methyl-tridecanoyl, iso-C14) + CoA  (cytoplasm)
   Genes: Proteus_vulgaris_CSUR_P1868__.RAST.CDS.3693 or (Proteus_vulgaris_CSUR_P1868__.RAST.CDS.2643 and (Proteus_vulgaris_CSUR_P1868__.RAST.CDS.2409 or Proteus_vulgaris_CSUR_P1868__.RAST.CDS.2410))

100. isotetradecanoyl-1-acylglycerol-3-phosphate O-acyltransferase, EC 2.3.1.51
   1-isotetradecanoyl-sn-glycerol 3-phosphate (12-methyl-tridecanoyl, iso-C14) + fa1coa,Iso-C14:0 CoA Isotetradecanoyl-CoA → CoA + H+ + 1,2-diisotetradecanoyl-sn-glycerol 3-phosphate (12-methyl-tridecanoyl, iso-C14)  (cytoplasm)
   Genes: Proteus_vulgaris_CSUR_P1868__.RAST.CDS.2619 or Proteus_vulgaris_CSUR_P1868__.RAST.CDS.2743

101. isotetradecanoyl-phosphatidate cytidylyltransferase, EC 2.7.7.41
   CTP + H+ + 1,2-diisotetradecanoyl-sn-glycerol 3-phosphate (12-methyl-tridecanoyl, iso-C14) → CDP-1,2-diisotetradecanoylglycerol (12-methyl-tridecanoyl, iso-C14) + Diphosphate  (cytoplasm)
   Genes: Proteus_vulgaris_CSUR_P1868__.RAST.CDS.2550 or Proteus_vulgaris_CSUR_P1868__.RAST.CDS.2744

102. isotetradecanoyl-CDPdiacylglycerolsn-glycerol-3-phosphate 3-phosphatidyltransferase, EC 2.7.8.5
   CDP-1,2-diisotetradecanoylglycerol (12-methyl-tridecanoyl, iso-C14) + Glycerol 3-phosphate → CMP + H+ + Phosphatidylglycerophosphate (12-methyltridecanoyl, iso-C14)  (cytoplasm)
   Genes: Proteus_vulgaris_CSUR_P1868__.RAST.CDS.492 or Proteus_vulgaris_CSUR_P1868__.RAST.CDS.2889 or Proteus_vulgaris_CSUR_P1868__.RAST.CDS.2890 or Proteus_vulgaris_CSUR_P1868__.RAST.CDS.2742

103. isotetradecanoyl-Phosphatidylglycerophosphate phosphohydrolase, EC 3.1.3.27
   H2O + Phosphatidylglycerophosphate (12-methyltridecanoyl, iso-C14) → Phosphatidylglycerol (12-methyltridecanoyl, iso-C14) + phosphate  (cytoplasm)
   Genes: Proteus_vulgaris_CSUR_P1868__.RAST.CDS.81

104. isotetradecanoyl-CDPdiacylglycerol-serine O-phosphatidyltransferase, EC 2.7.8.8
   CDP-1,2-diisotetradecanoylglycerol (12-methyl-tridecanoyl, iso-C14) + L-serine → CMP + H+ + Phosphatidylserine (12-methyl-tridecanoyl, iso-C14)  (cytoplasm)
   Genes: Proteus_vulgaris_CSUR_P1868__.RAST.CDS.2902

105. isotetradecanoyl-phosphatidylserine decarboxylase, EC 4.1.1.65
   H+ + Phosphatidylserine (12-methyl-tridecanoyl, iso-C14) → CO2 + Phosphatidylethanolamine (12-methyl-tridecanoyl, iso-C14)  (cytoplasm)
   Genes: Proteus_vulgaris_CSUR_P1868__.RAST.CDS.2061

106. isopentadecanoyl-glycerol-3-phosphate O-acyltransferase, EC 2.3.1.15
   Glycerol 3-phosphate + H+ + fa3coa,Iso-C15:0 CoA Isopentadecanoyl-CoA → 1-isopentadecanoyl-sn-glycerol 3-phosphate (13-methyl-tetradecanoyl, iso-C15) + CoA  (cytoplasm)
   Genes: Proteus_vulgaris_CSUR_P1868__.RAST.CDS.3693 or ((Proteus_vulgaris_CSUR_P1868__.RAST.CDS.2410 or Proteus_vulgaris_CSUR_P1868__.RAST.CDS.2409) and Proteus_vulgaris_CSUR_P1868__.RAST.CDS.2643)

107. isopentadecanoyl-1-acylglycerol-3-phosphate O-acyltransferase, EC 2.3.1.51
   1-isopentadecanoyl-sn-glycerol 3-phosphate (13-methyl-tetradecanoyl, iso-C15) + fa3coa,Iso-C15:0 CoA Isopentadecanoyl-CoA → CoA + H+ + 1,2-diisopentadecanoyl-sn-glycerol 3-phosphate (13-methyl-tetradecanoyl, iso-C15)  (cytoplasm)
   Genes: Proteus_vulgaris_CSUR_P1868__.RAST.CDS.2743 or Proteus_vulgaris_CSUR_P1868__.RAST.CDS.2619

108. isopentadecanoyl-phosphatidate cytidylyltransferase, EC 2.7.7.41
   CTP + H+ + 1,2-diisopentadecanoyl-sn-glycerol 3-phosphate (13-methyl-tetradecanoyl, iso-C15) → CDP-1,2-diisopentadecanoylglycerol (13-methyl-tetradecanoyl, iso-C15) + Diphosphate  (cytoplasm)
   Genes: Proteus_vulgaris_CSUR_P1868__.RAST.CDS.2550 or Proteus_vulgaris_CSUR_P1868__.RAST.CDS.2744

109. isopentadecanoyl-CDPdiacylglycerolsn-glycerol-3-phosphate 3-phosphatidyltransferase, EC 2.7.8.5
   CDP-1,2-diisopentadecanoylglycerol (13-methyl-tetradecanoyl, iso-C15) + Glycerol 3-phosphate → CMP + H+ + Phosphatidylglycerophosphate (13-methyltetradecanoyl, iso-C15)  (cytoplasm)
   Genes: Proteus_vulgaris_CSUR_P1868__.RAST.CDS.492 or Proteus_vulgaris_CSUR_P1868__.RAST.CDS.2889 or Proteus_vulgaris_CSUR_P1868__.RAST.CDS.2890 or Proteus_vulgaris_CSUR_P1868__.RAST.CDS.2742

110. isopentadecanoyl-Phosphatidylglycerophosphate phosphohydrolase, EC 3.1.3.27
   H2O + Phosphatidylglycerophosphate (13-methyltetradecanoyl, iso-C15) → Phosphatidylglycerol (13-methyltetradecanoyl, iso-C15) + phosphate  (cytoplasm)
   Genes: Proteus_vulgaris_CSUR_P1868__.RAST.CDS.81

111. isopentadecanoyl-CDPdiacylglycerol-serine O-phosphatidyltransferase, EC 2.7.8.8
   CDP-1,2-diisopentadecanoylglycerol (13-methyl-tetradecanoyl, iso-C15) + L-serine → CMP + H+ + Phosphatidylserine (13-methyl-tetradecanoyl, iso-C15)  (cytoplasm)
   Genes: Proteus_vulgaris_CSUR_P1868__.RAST.CDS.2902

112. isopentadecanoyl-phosphatidylserine decarboxylase, EC 4.1.1.65
   H+ + Phosphatidylserine (13-methyl-tetradecanoyl, iso-C15) → CO2 + Phosphatidylethanolamine (13-methyl-tetradecanoyl, iso-C15)  (cytoplasm)
   Genes: Proteus_vulgaris_CSUR_P1868__.RAST.CDS.2061

113. isohexadecanoyl-glycerol-3-phosphate O-acyltransferase, EC 2.3.1.15
   Glycerol 3-phosphate + H+ + fa6coa,Iso-C16:0 CoA Isohexadecanoyl-CoA → 1-isohexadecanoyl-sn-glycerol 3-phosphate (14-methyl-pentadecanoyl, iso-C16) + CoA  (cytoplasm)
   Genes: Proteus_vulgaris_CSUR_P1868__.RAST.CDS.3693 or (Proteus_vulgaris_CSUR_P1868__.RAST.CDS.2643 and (Proteus_vulgaris_CSUR_P1868__.RAST.CDS.2409 or Proteus_vulgaris_CSUR_P1868__.RAST.CDS.2410))

114. isohexadecanoyl-1-acylglycerol-3-phosphate O-acyltransferase, EC 2.3.1.51
   1-isohexadecanoyl-sn-glycerol 3-phosphate (14-methyl-pentadecanoyl, iso-C16) + fa6coa,Iso-C16:0 CoA Isohexadecanoyl-CoA → CoA + H+ + 1,2-diisohexadecanoyl-sn-glycerol 3-phosphate (14-methyl-pentadecanoyl, iso-C16)  (cytoplasm)
   Genes: Proteus_vulgaris_CSUR_P1868__.RAST.CDS.2743 or Proteus_vulgaris_CSUR_P1868__.RAST.CDS.2619

115. isohexadecanoyl-phosphatidate cytidylyltransferase, EC 2.7.7.41
   CTP + H+ + 1,2-diisohexadecanoyl-sn-glycerol 3-phosphate (14-methyl-pentadecanoyl, iso-C16) → CDP-1,2-diisohexadecanoylglycerol (14-methyl-pentadecanoyl, iso-C16) + Diphosphate  (cytoplasm)
   Genes: Proteus_vulgaris_CSUR_P1868__.RAST.CDS.2550 or Proteus_vulgaris_CSUR_P1868__.RAST.CDS.2744

116. isohexadecanoyl-CDPdiacylglycerolsn-glycerol-3-phosphate 3-phosphatidyltransferase, EC 2.7.8.5
   CDP-1,2-diisohexadecanoylglycerol (14-methyl-pentadecanoyl, iso-C16) + Glycerol 3-phosphate → CMP + H+ + Phosphatidylglycerophosphate (14-methylpentadecanoyl, iso-C16)  (cytoplasm)
   Genes: Proteus_vulgaris_CSUR_P1868__.RAST.CDS.2742 or Proteus_vulgaris_CSUR_P1868__.RAST.CDS.2890 or Proteus_vulgaris_CSUR_P1868__.RAST.CDS.2889 or Proteus_vulgaris_CSUR_P1868__.RAST.CDS.492

117. isohexadecanoyl-Phosphatidylglycerophosphate phosphohydrolase, EC 3.1.3.27
   H2O + Phosphatidylglycerophosphate (14-methylpentadecanoyl, iso-C16) → Phosphatidylglycerol (14-methylpentadecanoyl, iso-C16) + phosphate  (cytoplasm)
   Genes: Proteus_vulgaris_CSUR_P1868__.RAST.CDS.81

118. isohexadecanoyl-CDPdiacylglycerol-serine O-phosphatidyltransferase, EC 2.7.8.8
   CDP-1,2-diisohexadecanoylglycerol (14-methyl-pentadecanoyl, iso-C16) + L-serine → CMP + H+ + Phosphatidylserine (14-methyl-pentadecanoyl, iso-C16)  (cytoplasm)
   Genes: Proteus_vulgaris_CSUR_P1868__.RAST.CDS.2902

119. isohexadecanoyl-phosphatidylserine decarboxylase, EC 4.1.1.65
   H+ + Phosphatidylserine (14-methyl-pentadecanoyl, iso-C16) → CO2 + Phosphatidylethanolamine (14-methyl-pentadecanoyl, iso-C16)  (cytoplasm)
   Genes: Proteus_vulgaris_CSUR_P1868__.RAST.CDS.2061

120. isoheptadecanoyl-glycerol-3-phosphate O-acyltransferase, EC 2.3.1.15
   Glycerol 3-phosphate + fa11coa, Iso-C17:0 CoA Isoheptadecanoyl-CoA → 1-isoheptadecanoyl-sn-glycerol 3-phosphate (15-methyl-hexadecanoyl, iso-C17) + CoA  (cytoplasm)
   Genes: Proteus_vulgaris_CSUR_P1868__.RAST.CDS.3693 or (Proteus_vulgaris_CSUR_P1868__.RAST.CDS.2643 and (Proteus_vulgaris_CSUR_P1868__.RAST.CDS.2410 or Proteus_vulgaris_CSUR_P1868__.RAST.CDS.2409))

121. isoheptadecanoyl-1-acylglycerol-3-phosphate O-acyltransferase, EC 2.3.1.51
   1-isoheptadecanoyl-sn-glycerol 3-phosphate (15-methyl-hexadecanoyl, iso-C17) + fa11coa, Iso-C17:0 CoA Isoheptadecanoyl-CoA → CoA + 1,2-diisoheptadecanoyl-sn-glycerol 3-phosphate (15-methyl-hexadecanoyl, iso-C17)  (cytoplasm)
   Genes: Proteus_vulgaris_CSUR_P1868__.RAST.CDS.2743 or Proteus_vulgaris_CSUR_P1868__.RAST.CDS.2619

122. isoheptadecanoyl-phosphatidate cytidylyltransferase, EC 2.7.7.41
   CTP + H+ + 1,2-diisoheptadecanoyl-sn-glycerol 3-phosphate (15-methyl-hexadecanoyl, iso-C17) → CDP-1,2-diisoheptadecanoylglycerol (15-methyl-hexadecanoyl, iso-C17) + Diphosphate  (cytoplasm)
   Genes: Proteus_vulgaris_CSUR_P1868__.RAST.CDS.2744 or Proteus_vulgaris_CSUR_P1868__.RAST.CDS.2550

123. isoheptadecanoyl-CDPdiacylglycerolsn-glycerol-3-phosphate 3-phosphatidyltransferase, EC 2.7.8.5
   CDP-1,2-diisoheptadecanoylglycerol (15-methyl-hexadecanoyl, iso-C17) + Glycerol 3-phosphate → CMP + H+ + Phosphatidylglycerophosphate (15-methyl-hexadecanoyl, iso-C17)  (cytoplasm)
   Genes: Proteus_vulgaris_CSUR_P1868__.RAST.CDS.492 or Proteus_vulgaris_CSUR_P1868__.RAST.CDS.2889 or Proteus_vulgaris_CSUR_P1868__.RAST.CDS.2890 or Proteus_vulgaris_CSUR_P1868__.RAST.CDS.2742

124. isoheptadecanoyl-Phosphatidylglycerophosphate phosphohydrolase, EC 3.1.3.27
   H2O + Phosphatidylglycerophosphate (15-methyl-hexadecanoyl, iso-C17) → Phosphatidylglycerol (15-methyl-hexadecanoyl, iso-C17) + phosphate  (cytoplasm)
   Genes: Proteus_vulgaris_CSUR_P1868__.RAST.CDS.81

125. isoheptadecanoyl-CDPdiacylglycerol-serine O-phosphatidyltransferase, EC 2.7.8.8
   CDP-1,2-diisoheptadecanoylglycerol (15-methyl-hexadecanoyl, iso-C17) + L-serine → CMP + H+ + Phosphatidylserine (15-methyl-hexadecanoyl, iso-C17)  (cytoplasm)
   Genes: Proteus_vulgaris_CSUR_P1868__.RAST.CDS.2902

126. isoheptadecanoyl-phosphatidylserine decarboxylase, EC 4.1.1.65
   H+ + Phosphatidylserine (15-methyl-hexadecanoyl, iso-C17) → CO2 + Phosphatidylethanolamine (15-methyl-hexadecanoyl, iso-C17)  (cytoplasm)
   Genes: Proteus_vulgaris_CSUR_P1868__.RAST.CDS.2061

127. glycerol-3-phosphate dehydrogenase (NADP), EC 1.1.1.94
   Glycerol 3-phosphate + NADP+ → Dihydroxyacetone phosphate + H+ + NADPH  (cytoplasm)
   Genes: Proteus_vulgaris_CSUR_P1868__.RAST.CDS.3037

128. glycerol-3-phosphate dehydrogenase (ubiquinone-8), EC 1.1.99.5
   Glycerol 3-phosphate + Ubiquinone-8 → Dihydroxyacetone phosphate + Ubiquinol-8  (cytoplasm)
   Genes: Proteus_vulgaris_CSUR_P1868__.RAST.CDS.1140 or (Proteus_vulgaris_CSUR_P1868__.RAST.CDS.2320 and Proteus_vulgaris_CSUR_P1868__.RAST.CDS.2319)

129. glycerol-3-phosphate dehydrogenase (menaquinone-8), EC 1.1.99.5
   Glycerol 3-phosphate + Menaquinone 8 → Dihydroxyacetone phosphate + Menaquinol 8  (cytoplasm)
   Genes: Proteus_vulgaris_CSUR_P1868__.RAST.CDS.1140 or (Proteus_vulgaris_CSUR_P1868__.RAST.CDS.2320 and Proteus_vulgaris_CSUR_P1868__.RAST.CDS.2319)

130. glycerol-3-phosphate dehydrogenase (demethylmenaquinone-8), EC 1.1.99.5
   2-Demethylmenaquinone 8 + Glycerol 3-phosphate → 2-Demethylmenaquinol 8 + Dihydroxyacetone phosphate  (cytoplasm)
   Genes: Proteus_vulgaris_CSUR_P1868__.RAST.CDS.1140 or (Proteus_vulgaris_CSUR_P1868__.RAST.CDS.2320 and Proteus_vulgaris_CSUR_P1868__.RAST.CDS.2319)

131. glycerol 3 phosphate dehydrogenase FAD irreversible
   FAD + Glycerol 3-phosphate → Dihydroxyacetone phosphate + FADH2  (cytoplasm)
   Genes: Proteus_vulgaris_CSUR_P1868__.RAST.CDS.2319 or Proteus_vulgaris_CSUR_P1868__.RAST.CDS.1140 or Proteus_vulgaris_CSUR_P1868__.RAST.CDS.2320

132. Phosphatidylserine syntase (n-C14:0), EC 2.7.8.8
   CDP-1,2-ditetradecanoylglycerol + L-serine → CMP + H+ + phosphatidylserine (ditetradecanoyl, n-C14:0)  (cytoplasm)
   Genes: Proteus_vulgaris_CSUR_P1868__.RAST.CDS.2902

133. Phosphatidylserine decarboxylase (n-C14:0), EC 4.1.1.65
   H+ + phosphatidylserine (ditetradecanoyl, n-C14:0) → CO2 + phosphatidylethanolamine (ditetradecanoyl, n-C14:0)  (cytoplasm)
   Genes: Proteus_vulgaris_CSUR_P1868__.RAST.CDS.2061

134. diacylglycerol kinase (n-C12:0), EC 2.7.1.107
   1,2-Diacyl-sn-glycerol (didodecanoyl, n-C12:0) + ATP → ADP + H+ + 1,2-didodecanoyl-sn-glycerol 3-phosphate  (cytoplasm)
   Genes: Proteus_vulgaris_CSUR_P1868__.RAST.CDS.3692

135. diacylglycerol kinase (n-C14:0), EC 2.7.1.107
   1,2-Diacyl-sn-glycerol (ditetradecanoyl, n-C14:0) + ATP → ADP + H+ + 1,2-ditetradecanoyl-sn-glycerol 3-phosphate  (cytoplasm)
   Genes: Proteus_vulgaris_CSUR_P1868__.RAST.CDS.3692

136. diacylglycerol kinase (n-C14:1), EC 2.7.1.107
   1,2-Diacyl-sn-glycerol (ditetradec-7-enoyl, n-C14:1) + ATP → ADP + H+ + 1,2-ditetradec-7-enoyl-sn-glycerol 3-phosphate  (cytoplasm)
   Genes: Proteus_vulgaris_CSUR_P1868__.RAST.CDS.3692

137. diacylglycerol kinase (n-C16:0), EC 2.7.1.107
   1,2-Diacyl-sn-glycerol (dihexadecanoyl, n-C16:0) + ATP → ADP + H+ + 1,2-dihexadecanoyl-sn-glycerol 3-phosphate  (cytoplasm)
   Genes: Proteus_vulgaris_CSUR_P1868__.RAST.CDS.3692

138. diacylglycerol kinase (n-C16:1), EC 2.7.1.107
   1,2-Diacyl-sn-glycerol (dihexadec-9-enoyl, n-C16:1) + ATP → ADP + H+ + 1,2-dihexadec-9-enoyl-sn-glycerol 3-phosphate  (cytoplasm)
   Genes: Proteus_vulgaris_CSUR_P1868__.RAST.CDS.3692

139. diacylglycerol kinase (n-C18:0), EC 2.7.1.107
   1,2-Diacyl-sn-glycerol (dioctadecanoyl, n-C18:0) + ATP → ADP + H+ + 1,2-dioctadecanoyl-sn-glycerol 3-phosphate  (cytoplasm)
   Genes: Proteus_vulgaris_CSUR_P1868__.RAST.CDS.3692

140. diacylglycerol kinase (n-C18:1), EC 2.7.1.107
   1,2-Diacyl-sn-glycerol (dioctadec-11-enoyl, n-C18:1) + ATP → ADP + H+ + 1,2-dioctadec-11-enoyl-sn-glycerol 3-phosphate  (cytoplasm)
   Genes: Proteus_vulgaris_CSUR_P1868__.RAST.CDS.3692

141. Glycerophosphodiester Phosphodiesterase (Glycerophosphocholine), EC 3.1.4.2, 3.1.4.46
   sn-Glycero-3-phosphocholine + H2O → Choline + Glycerol 3-phosphate + H+  (cytoplasm)
   Genes: Proteus_vulgaris_CSUR_P1868__.RAST.CDS.2294 or Proteus_vulgaris_CSUR_P1868__.RAST.CDS.3638 or Proteus_vulgaris_CSUR_P1868__.RAST.CDS.2322

142. anteisoheptadecanoyl-Diacylglycerol kinase, EC 2.7.1.107
   1,2-Dianteisoheptadecanoyl-sn-glycerol + ATP → ADP + H+ + 1,2-dianteisoheptadecanoyl-sn-glycerol 3-phosphate (14-methyl-hexadecanoyl, anteiso-C17)  (cytoplasm)
   Genes: Proteus_vulgaris_CSUR_P1868__.RAST.CDS.3692

143. anteisopentadecanoyl-Diacylglycerol kinase, EC 2.7.1.107
   1,2-Dianteisopentadecanoyl-sn-glycerol + ATP → ADP + H+ + 1,2-dianteisopentadecanoyl-sn-glycerol 3-phosphate (12-methyl-tetradecanoyl, anteiso-C15)  (cytoplasm)
   Genes: Proteus_vulgaris_CSUR_P1868__.RAST.CDS.3692

144. isoheptadecanoyl-Diacylglycerol kinase, EC 2.7.1.107
   1,2-Diisoheptadecanoyl-sn-glycerol + ATP → ADP + H+ + 1,2-diisoheptadecanoyl-sn-glycerol 3-phosphate (15-methyl-hexadecanoyl, iso-C17)  (cytoplasm)
   Genes: Proteus_vulgaris_CSUR_P1868__.RAST.CDS.3692

145. isohexadecanoyl-Diacylglycerol kinase, EC 2.7.1.107
   1,2-Diisohexadecanoyl-sn-glycerol + ATP → ADP + H+ + 1,2-diisohexadecanoyl-sn-glycerol 3-phosphate (14-methyl-pentadecanoyl, iso-C16)  (cytoplasm)
   Genes: Proteus_vulgaris_CSUR_P1868__.RAST.CDS.3692

146. isopentadecanoyl-Diacylglycerol kinase, EC 2.7.1.107
   1,2-Diisopentadecanoyl-sn-glycerol + ATP → ADP + H+ + 1,2-diisopentadecanoyl-sn-glycerol 3-phosphate (13-methyl-tetradecanoyl, iso-C15)  (cytoplasm)
   Genes: Proteus_vulgaris_CSUR_P1868__.RAST.CDS.3692

147. isotetradecanoyl-Diacylglycerol kinase, EC 2.7.1.107
   1,2-Diisotetradecanoyl-sn-glycerol + ATP → ADP + H+ + 1,2-diisotetradecanoyl-sn-glycerol 3-phosphate (12-methyl-tridecanoyl, iso-C14)  (cytoplasm)
   Genes: Proteus_vulgaris_CSUR_P1868__.RAST.CDS.3692

148. Lysophospholipase L1 (2-acylglycerophosphoethanolamine, n-C12:0), EC 3.1.1.5
   1-Acyl-sn-glycero-3-phosphoethanolamine (n-C12:0) + H2O → laurate + sn-Glycero-3-phosphoethanolamine + H+  (cytoplasm)
   Genes: Proteus_vulgaris_CSUR_P1868__.RAST.CDS.3551

149. Glycerophosphodiester phosphodiesterase (Glycerophosphoethanolamine), EC 3.1.4.46
   sn-Glycero-3-phosphoethanolamine + H2O → Ethanolamine + Glycerol 3-phosphate + H+  (cytoplasm)
   Genes: Proteus_vulgaris_CSUR_P1868__.RAST.CDS.3638 or Proteus_vulgaris_CSUR_P1868__.RAST.CDS.2294 or Proteus_vulgaris_CSUR_P1868__.RAST.CDS.2322

150. Lysophospholipase L1 (2-acylglycerophosphoethanolamine, n-C14:0), EC 3.1.1.5
   1-Acyl-sn-glycero-3-phosphoethanolamine (n-C14:0) + H2O → sn-Glycero-3-phosphoethanolamine + H+ + tetradecanoate (n-C14:0)  (cytoplasm)
   Genes: Proteus_vulgaris_CSUR_P1868__.RAST.CDS.3551

151. Lysophospholipase L1 (2-acylglycerophosphoethanolamine, n-C14:1), EC 3.1.1.5
   1-Acyl-sn-glycero-3-phosphoethanolamine (n-C14:1) + H2O → sn-Glycero-3-phosphoethanolamine + H+ + tetradecenoate (n-C14:1)  (cytoplasm)
   Genes: Proteus_vulgaris_CSUR_P1868__.RAST.CDS.3551

152. Lysophospholipase L1 (2-acylglycerophosphoethanolamine, n-C16:0), EC 3.1.1.5
   1-Acyl-sn-glycero-3-phosphoethanolamine (n-C16:0) + H2O → sn-Glycero-3-phosphoethanolamine + H+ + Hexadecanoate (n-C16:0)  (cytoplasm)
   Genes: Proteus_vulgaris_CSUR_P1868__.RAST.CDS.3551

153. Lysophospholipase L1 (2-acylglycerophosphoethanolamine, n-C16:1), EC 3.1.1.5
   1-Acyl-sn-glycero-3-phosphoethanolamine (n-C16:1) + H2O → sn-Glycero-3-phosphoethanolamine + H+ + Hexadecenoate (n-C16:1)  (cytoplasm)
   Genes: Proteus_vulgaris_CSUR_P1868__.RAST.CDS.3551

154. Lysophospholipase L1 (2-acylglycerophosphoethanolamine, n-C18:0), EC 3.1.1.5
   1-Acyl-sn-glycero-3-phosphoethanolamine (n-C18:0) + H2O → sn-Glycero-3-phosphoethanolamine + H+ + octadecanoate (n-C18:0)  (cytoplasm)
   Genes: Proteus_vulgaris_CSUR_P1868__.RAST.CDS.3551

155. Lysophospholipase L1 (2-acylglycerophosphoethanolamine, n-C18:1), EC 3.1.1.5
   1-Acyl-sn-glycero-3-phosphoethanolamine (n-C18:1) + H2O → sn-Glycero-3-phosphoethanolamine + H+ + octadecenoate (n-C18:1)  (cytoplasm)
   Genes: Proteus_vulgaris_CSUR_P1868__.RAST.CDS.3551

156. Lysophospholipase L1 (2-acylglycerophosphoglycerol, n-C12:0), EC 3.1.1.5
   1-Acyl-sn-glycero-3-phosphoglycerol (n-C12:0) + H2O → laurate + Glycerophosphoglycerol + H+  (cytoplasm)
   Genes: Proteus_vulgaris_CSUR_P1868__.RAST.CDS.3551

157. Glycerophosphodiester phosphodiesterase (Glycerophosphoglycerol), EC 3.1.4.46
   Glycerophosphoglycerol + H2O → Glycerol 3-phosphate + Glycerol + H+  (cytoplasm)
   Genes: Proteus_vulgaris_CSUR_P1868__.RAST.CDS.3638 or Proteus_vulgaris_CSUR_P1868__.RAST.CDS.2294 or Proteus_vulgaris_CSUR_P1868__.RAST.CDS.2322

158. Lysophospholipase L1 (2-acylglycerophosphoglycerol, n-C14:0), EC 3.1.1.5
   1-Acyl-sn-glycero-3-phosphoglycerol (n-C14:0) + H2O → Glycerophosphoglycerol + H+ + tetradecanoate (n-C14:0)  (cytoplasm)
   Genes: Proteus_vulgaris_CSUR_P1868__.RAST.CDS.3551

159. Lysophospholipase L1 (2-acylglycerophosphoglycerol, n-C14:1), EC 3.1.1.5
   1-Acyl-sn-glycero-3-phosphoglycerol (n-C14:1) + H2O → Glycerophosphoglycerol + H+ + tetradecenoate (n-C14:1)  (cytoplasm)
   Genes: Proteus_vulgaris_CSUR_P1868__.RAST.CDS.3551

160. Lysophospholipase L1 (2-acylglycerophosphoglycerol, n-C16:0), EC 3.1.1.5
   1-Acyl-sn-glycero-3-phosphoglycerol (n-C16:0) + H2O → Glycerophosphoglycerol + H+ + Hexadecanoate (n-C16:0)  (cytoplasm)
   Genes: Proteus_vulgaris_CSUR_P1868__.RAST.CDS.3551

161. Lysophospholipase L1 (2-acylglycerophosphoglycerol, n-C16:1), EC 3.1.1.5
   1-Acyl-sn-glycero-3-phosphoglycerol (n-C16:1) + H2O → Glycerophosphoglycerol + H+ + Hexadecenoate (n-C16:1)  (cytoplasm)
   Genes: Proteus_vulgaris_CSUR_P1868__.RAST.CDS.3551

162. Lysophospholipase L1 (2-acylglycerophosphoglycerol, n-C18:0), EC 3.1.1.5
   1-Acyl-sn-glycero-3-phosphoglycerol (n-C18:0) + H2O → Glycerophosphoglycerol + H+ + octadecanoate (n-C18:0)  (cytoplasm)
   Genes: Proteus_vulgaris_CSUR_P1868__.RAST.CDS.3551

163. Lysophospholipase L1 (2-acylglycerophosphoglycerol, n-C18:1), EC 3.1.1.5
   1-Acyl-sn-glycero-3-phosphoglycerol (n-C18:1) + H2O → Glycerophosphoglycerol + H+ + octadecenoate (n-C18:1)  (cytoplasm)
   Genes: Proteus_vulgaris_CSUR_P1868__.RAST.CDS.3551

164. Lysophospholipase L2 (2-acylglycerophosphotidate, n-C12:0), EC 3.1.1.5
   2-dodecanoyl-sn-glycerol 3-phosphate + H2O → laurate + Glycerol 3-phosphate + 2 H+  (cytoplasm)
   Genes: Proteus_vulgaris_CSUR_P1868__.RAST.CDS.3551

165. Lysophospholipase L2 (2-acylglycerophosphotidate, n-C14:0), EC 3.1.1.5
   2-tetradecanoyl-sn-glycerol 3-phosphate + H2O → Glycerol 3-phosphate + 2 H+ + tetradecanoate (n-C14:0)  (cytoplasm)
   Genes: Proteus_vulgaris_CSUR_P1868__.RAST.CDS.3551

166. Lysophospholipase L2 (2-acylglycerophosphotidate, n-C14:1), EC 3.1.1.5
   2-tetradec-7-enoyl-sn-glycerol 3-phosphate + H2O → Glycerol 3-phosphate + 2 H+ + tetradecenoate (n-C14:1)  (cytoplasm)
   Genes: Proteus_vulgaris_CSUR_P1868__.RAST.CDS.3551

167. Lysophospholipase L2 (2-acylglycerophosphotidate, n-C16:0), EC 3.1.1.5
   2-hexadecanoyl-sn-glycerol 3-phosphate + H2O → Glycerol 3-phosphate + 2 H+ + Hexadecanoate (n-C16:0)  (cytoplasm)
   Genes: Proteus_vulgaris_CSUR_P1868__.RAST.CDS.3551

168. Lysophospholipase L2 (2-acylglycerophosphotidate, n-C16:1), EC 3.1.1.5
   2-hexadec-9-enoyl-sn-glycerol 3-phosphate + H2O → Glycerol 3-phosphate + 2 H+ + Hexadecenoate (n-C16:1)  (cytoplasm)
   Genes: Proteus_vulgaris_CSUR_P1868__.RAST.CDS.3551

169. Lysophospholipase L2 (2-acylglycerophosphotidate, n-C18:0), EC 3.1.1.5
   2-octadecanoyl-sn-glycerol 3-phosphate + H2O → Glycerol 3-phosphate + 2 H+ + octadecanoate (n-C18:0)  (cytoplasm)
   Genes: Proteus_vulgaris_CSUR_P1868__.RAST.CDS.3551

170. Lysophospholipase L2 (2-acylglycerophosphotidate, n-C18:1), EC 3.1.1.5
   2-octadec-11-enoyl-sn-glycerol 3-phosphate + H2O → Glycerol 3-phosphate + 2 H+ + octadecenoate (n-C18:1)  (cytoplasm)
   Genes: Proteus_vulgaris_CSUR_P1868__.RAST.CDS.3551

171. Lysophospholipase L2 (2-acylglycerophosphoethanolamine, n-C12:0), EC 3.1.1.5
   2-Acyl-sn-glycero-3-phosphoethanolamine (n-C12:0) + H2O → laurate + sn-Glycero-3-phosphoethanolamine + H+  (cytoplasm)
   Genes: Proteus_vulgaris_CSUR_P1868__.RAST.CDS.3551

172. Lysophospholipase L2 (2-acylglycerophosphoethanolamine, n-C14:0), EC 3.1.1.5
   2-Acyl-sn-glycero-3-phosphoethanolamine (n-C14:0) + H2O → sn-Glycero-3-phosphoethanolamine + H+ + tetradecanoate (n-C14:0)  (cytoplasm)
   Genes: Proteus_vulgaris_CSUR_P1868__.RAST.CDS.3551

173. Lysophospholipase L2 (2-acylglycerophosphoethanolamine, n-C14:1), EC 3.1.1.5
   2-Acyl-sn-glycero-3-phosphoethanolamine (n-C14:1) + H2O → sn-Glycero-3-phosphoethanolamine + H+ + tetradecenoate (n-C14:1)  (cytoplasm)
   Genes: Proteus_vulgaris_CSUR_P1868__.RAST.CDS.3551

174. Lysophospholipase L2 (2-acylglycerophosphoethanolamine, n-C16:0), EC 3.1.1.5
   2-Acyl-sn-glycero-3-phosphoethanolamine (n-C16:0) + H2O → sn-Glycero-3-phosphoethanolamine + H+ + Hexadecanoate (n-C16:0)  (cytoplasm)
   Genes: Proteus_vulgaris_CSUR_P1868__.RAST.CDS.3551

175. Lysophospholipase L2 (2-acylglycerophosphoethanolamine, n-C16:1), EC 3.1.1.5
   2-Acyl-sn-glycero-3-phosphoethanolamine (n-C16:1) + H2O → sn-Glycero-3-phosphoethanolamine + H+ + Hexadecenoate (n-C16:1)  (cytoplasm)
   Genes: Proteus_vulgaris_CSUR_P1868__.RAST.CDS.3551

176. Lysophospholipase L2 (2-acylglycerophosphoethanolamine, n-C18:0), EC 3.1.1.5
   2-Acyl-sn-glycero-3-phosphoethanolamine (n-C18:0) + H2O → sn-Glycero-3-phosphoethanolamine + H+ + octadecanoate (n-C18:0)  (cytoplasm)
   Genes: Proteus_vulgaris_CSUR_P1868__.RAST.CDS.3551

177. Lysophospholipase L2 (2-acylglycerophosphoethanolamine, n-C18:1), EC 3.1.1.5
   2-Acyl-sn-glycero-3-phosphoethanolamine (n-C18:1) + H2O → sn-Glycero-3-phosphoethanolamine + H+ + octadecenoate (n-C18:1)  (cytoplasm)
   Genes: Proteus_vulgaris_CSUR_P1868__.RAST.CDS.3551

178. Lysophospholipase L2 (2-acylglycerophosphoglycerol, n-C12:0), EC 3.1.1.5
   2-Acyl-sn-glycero-3-phosphoglycerol (n-C12:0) + H2O → laurate + Glycerophosphoglycerol + H+  (cytoplasm)
   Genes: Proteus_vulgaris_CSUR_P1868__.RAST.CDS.3551

179. Lysophospholipase L2 (2-acylglycerophosphoglycerol, n-C14:0), EC 3.1.1.5
   2-Acyl-sn-glycero-3-phosphoglycerol (n-C14:0) + H2O → Glycerophosphoglycerol + H+ + tetradecanoate (n-C14:0)  (cytoplasm)
   Genes: Proteus_vulgaris_CSUR_P1868__.RAST.CDS.3551

180. Lysophospholipase L2 (2-acylglycerophosphoglycerol, n-C14:1), EC 3.1.1.5
   2-Acyl-sn-glycero-3-phosphoglycerol (n-C14:1) + H2O → Glycerophosphoglycerol + H+ + tetradecenoate (n-C14:1)  (cytoplasm)
   Genes: Proteus_vulgaris_CSUR_P1868__.RAST.CDS.3551

181. Lysophospholipase L2 (2-acylglycerophosphoglycerol, n-C16:0), EC 3.1.1.5
   2-Acyl-sn-glycero-3-phosphoglycerol (n-C16:0) + H2O → Glycerophosphoglycerol + H+ + Hexadecanoate (n-C16:0)  (cytoplasm)
   Genes: Proteus_vulgaris_CSUR_P1868__.RAST.CDS.3551

182. Lysophospholipase L2 (2-acylglycerophosphoglycerol, n-C16:1), EC 3.1.1.5
   2-Acyl-sn-glycero-3-phosphoglycerol (n-C16:1) + H2O → Glycerophosphoglycerol + H+ + Hexadecenoate (n-C16:1)  (cytoplasm)
   Genes: Proteus_vulgaris_CSUR_P1868__.RAST.CDS.3551

183. Lysophospholipase L2 (2-acylglycerophosphoglycerol, n-C18:0), EC 3.1.1.5
   2-Acyl-sn-glycero-3-phosphoglycerol (n-C18:0) + H2O → Glycerophosphoglycerol + H+ + octadecanoate (n-C18:0)  (cytoplasm)
   Genes: Proteus_vulgaris_CSUR_P1868__.RAST.CDS.3551

184. Lysophospholipase L2 (2-acylglycerophosphoglycerol, n-C18:1), EC 3.1.1.5
   2-Acyl-sn-glycero-3-phosphoglycerol (n-C18:1) + H2O → Glycerophosphoglycerol + H+ + octadecenoate (n-C18:1)  (cytoplasm)
   Genes: Proteus_vulgaris_CSUR_P1868__.RAST.CDS.3551